Amino acids and related molecules in Brevibacterium yomogidense B Co 03 10
Subsystem of EMBL GEMs Brevibacterium yomogidense B Co 03 10, a genome-scale metabolic model of Brevibacterium yomogidense B Co 03 10. It holds 9 reactions and 6 genes.
The model file names no subsystems; reactions are grouped by the subsystem or pathway that their identifiers have in BiGG, VMH, KEGG or MetaCyc, so a group may be only a fragment of its pathway.

- N2-Acetyl-L-ornithine + H2O -> Acetate + L Ornithine in the cytosol. Acetylornithine deacetylase (EC 3.5.1.14, 3.5.1.16), encoded by WP_087006569.1.
- Carbamoyl phosphate + L Ornithine <-> L-Citrulline + H+ + Phosphate in the cytosol. Ornithine carbamoyltransferase (EC 2.1.3.3), no gene assigned.
- (R)-2,3-Dihydroxy-3-methylpentanoate -> H2O + R 2 Oxo 3 methylpentanoate in the cytosol. Dihydroxy acid dehydratase  2 3 dihydroxy 3 methylpentanoate, no gene assigned.
- H2O + L-Isoleucine + NAD+ <-> H+ + NADH + Ammonium + R 2 Oxo 3 methylpentanoate in the cytosol. Isoleucine dehydrogenase (EC 1.4.1.20, 1.4.1.9), encoded by WP_087009040.1.
- H2O + 4-Imidazolone-5-propanoate -> N-Formimidoyl-L-glutamate in the cytosol. Imidazolonepropionase (EC 3.5.2, 3.5.2.7), encoded by WP_087003315.1.
- H+ + H2O + 1-(5-Phosphoribosyl)-AMP -> 1-(5-Phosphoribosyl)-5-[(5-phosphoribosylamino)methylideneamino]imidazole-4-carboxamide in the cytosol. Phosphoribosyl AMP cyclohydrolase (EC 3.5.4.19), encoded by WP_087007426.1.
- L-Cysteine + H2O -> H+ + Hydrogen sulfide + Ammonium + Pyruvate in the cytosol. Tryptophanase  L cysteine (EC 4.4.1.1, 4.4.1.28, 4.4.1.8), encoded by WP_087005570.1.
- Reduced thioredoxin + L Methionine S oxide -> H2O + L-Methionine + Oxidized thioredoxin in the cytosol. L methionine S oxide reductase  trdrd (EC 1.8.4.13, 1.8.4.14), encoded by WP_087006651.1.
- Hydrogen peroxide + L-Methionine -> H2O + L Methionine S oxide in the cytosol. L methionine S oxide reductase  H2O2, encoded by WP_087006651.1.

Genes: WP_087006569.1, WP_087009040.1, WP_087003315.1, WP_087006651.1, WP_087007426.1, WP_087005570.1